Tyrosine metabolism in uncultured Gardnerella sp.
Subsystem of 293424.17 (emmamglass/bacterialvaginosis_interactions), a genome-scale metabolic model of uncultured Gardnerella sp.. It holds 5 reactions and 5 genes.
The model file names no subsystems; reactions are grouped by the subsystem or pathway that their identifiers have in BiGG, VMH, KEGG or MetaCyc, so a group may be only a fragment of its pathway.
Gene identifiers with a prefix, such as aad:TC41_0457, appear to be sequence matches in KEGG and can belong to other species.

reaction | equation | compartment | EC | gene rule | PMID
5-Oxopent-3-ene-1,2,5-tricarboxylate carboxy-lyase | 5-Carboxy-2-oxohept-3-enedioate + H+ -> 2-Hydroxyhepta-2,4-dienedioate + CO2 | cytosol | 4.1.1.68 | aad:TC41_0457 | -
rxn02885 | 2-Oxohept-3-enedioate <-> 2-Hydroxyhepta-2,4-dienedioate | cytosol | 5.3.2.M1, 5.3.3.- | aad:TC41_0457 | -
3-(4-Hydroxyphenyl)pyruvate keto-enol-isomerase | p-hydroxyphenylpyruvate -> 4-Hydroxy-enol-phenylpyruvate | cytosol | 5.3.2.1 | sye:Syncc9902_1470 | -
3,4-Dihydroxyphenylglycolaldehyde Reductase | 3,4-Dihydroxymandelaldehyde + NADH + H+ <-> 3,4-Dihydroxyphenylethyleneglycol + NAD | cytosol | 1.1.1.1 | gvg:HMPREF0421_20841 or gvh:HMPREF9231_0240 | -
3,4-Dihydroxy-L-Phenylalanine:Oxygen 4,5-Oxidoreductase (Recyclizing) | O2 + L-Dopa -> 4-(L-Alanin-3-yl)-2-hydroxy-cis,cis-muconate 6-semialdehyde + H+ | cytosol | 1.13.11.-, 1.13.11.29 | mtv:RVBD_0781 | -